Protein biosynthesis > aminoacyl-tRNA synthetase activities > isoleucine-tRNA ligase
Brassica napus, MapMan bin assignment (PLAZA 5.0)

Identifier: 17.2.11
Parent bin: Protein biosynthesis > aminoacyl-tRNA synthetase activities

Genes assigned to this bin (9):
- A02p37850
- A06p38600
- C06p07700
- C04p49170
- A04p14990
- A03p53410
- C02p57010
- C07p51720
- C07p39660
